Protein homeostasis > proteolysis > serine-type peptidase activities > S8-class protease (subtilisin) families > protease (SBT2)
Brassica napus, MapMan bin assignment (PLAZA 5.0)

Identifier: 19.4.2.1.2
Parent bin: Protein homeostasis > proteolysis > serine-type peptidase activities > S8-class protease (subtilisin) families

Genes assigned to this bin (16):
- A01p08090
- A01p12120
- A03p59380
- A03p67860
- A06p47120
- A07p01580
- A09p12280
- A09p35820
- C01p09060
- C01p14430
- C04p28400
- C05p29660
- C07p03260
- C07p27400
- C07p57410
- C09p14510
